L-proline biosynthesis in Paraburkholderia sprentiae WSM5005

Class: Amino-acid biosynthesis. Proteins placed by automatic annotation (unreviewed entries).

Sub-pathway: L-glutamate 5-semialdehyde from L-glutamate
Step 1 of 2: glutamate 5-kinase (EC 2.7.2.11). Genes: proB (BJG93_15125, A0A1I9YJU4)
  L-glutamate + ATP = L-glutamyl 5-phosphate + ADP [RHEA:14877]
Step 2 of 2: glutamate-5-semialdehyde dehydrogenase (EC 1.2.1.41). Genes: proA (BJG93_15445, A0A1I9YJZ9)
  L-glutamate 5-semialdehyde + phosphate + NADP(+) = L-glutamyl 5-phosphate + NADPH + H(+) [RHEA:19541]

Sub-pathway: L-proline from L-glutamate 5-semialdehyde
Step 1 of 1: pyrroline-5-carboxylate reductase (EC 1.5.1.2). Genes: proC (BJG93_10475, A0A1I9YHI7)
  L-proline + NAD(+) = (S)-1-pyrroline-5-carboxylate + NADH + 2 H(+) [RHEA:14105]
  L-proline + NADP(+) = (S)-1-pyrroline-5-carboxylate + NADPH + 2 H(+) [RHEA:14109]
